Glutathione biosynthesis in Enterococcus dispar ATCC 51266

Class: Sulfur metabolism. Proteins placed by automatic annotation (unreviewed entries).

Sub-pathway: glutathione from L-cysteine and L-glutamate
Step 1 of 2: glutamate--cysteine ligase (EC 6.3.2.2); glutathione synthase (EC 6.3.2.3). Genes: gshAB (OMK_02479, S0K389)
  L-cysteine + L-glutamate + ATP = gamma-L-glutamyl-L-cysteine + ADP + phosphate + H(+) [RHEA:13285]
  gamma-L-glutamyl-L-cysteine + glycine + ATP = glutathione + ADP + phosphate + H(+) [RHEA:13557]
